AMP biosynthesis via de novo pathway in Herbidospora galbida

Class: Purine metabolism. Proteins placed by automatic annotation (unreviewed entries).

Sub-pathway: AMP from IMP
Step 1 of 2: adenylosuccinate synthase (EC 6.3.4.4). Genes: purA (FDA94_17165, A0A4U3MEB2), purA (FDA94_08580, A0A4U3MLQ5)
  IMP + L-aspartate + GTP = N(6)-(1,2-dicarboxyethyl)-AMP + GDP + phosphate + 2 H(+) [RHEA:15753]
Step 2 of 2: adenylosuccinate lyase (EC 4.3.2.2). Genes: FDA94_00010 (A0A4U3MNT9)
  N(6)-(1,2-dicarboxyethyl)-AMP = fumarate + AMP [RHEA:16853]
  (2S)-2-[5-amino-1-(5-phospho-beta-D-ribosyl)imidazole-4-carboxamido]succinate = 5-amino-1-(5-phospho-beta-D-ribosyl)imidazole-4-carboxamide + fumarate [RHEA:23920]
